AGORA2 Lachnospiraceae nov ERR2221181: Folate metabolism
Organism: Lachnospiraceae nov ERR2221181
19 reactions and 12 genes.
Reactions are grouped by the subsystem they have in other AGORA2 strains.

1. 4-amino-4-deoxychorismate synthase (ADCS), EC 2.6.1.85
   chorismate + L-glutamine -> 4-amino-4-deoxychorismate + L-glutamate  (cytoplasm)
   Genes: ERR2221181.contigs.RAST.CDS.2667

2. dihydrofolate synthase (DHFS), EC 6.3.2.12
   ATP + Dihydropteroate + L-glutamate -> ADP + 7,8-Dihydrofolate + H+ + phosphate  (cytoplasm)
   Genes: (ERR2221181.contigs.RAST.CDS.2521 or ERR2221181.contigs.RAST.CDS.1539) and (ERR2221181.contigs.RAST.CDS.2521 or ERR2221181.contigs.RAST.CDS.1539)

3. dihydrofolate reductase (DHFOR2), EC 1.5.1.3
   7,8-Dihydrofolate + NADP+ <-> Folate + NADPH  (cytoplasm)
   Genes: ERR2221181.contigs.RAST.CDS.355

4. Dihydrofolate Reductase (DHFR), EC 1.5.1.3
   7,8-Dihydrofolate + H+ + NADPH <-> NADP+ + 5,6,7,8-Tetrahydrofolate  (cytoplasm)
   Genes: ERR2221181.contigs.RAST.CDS.355

5. TetrahydrofolateL-glutamate gamma-ligase (ADP-forming) (FPGS_tm), EC 6.3.2.17
   ATP + L-glutamate + 5,6,7,8-Tetrahydrofolate -> ADP + H+ + phosphate + Tetrahydrofolyl-[Glu](2)  (cytoplasm)
   Genes: (ERR2221181.contigs.RAST.CDS.1539 or ERR2221181.contigs.RAST.CDS.2521) and (ERR2221181.contigs.RAST.CDS.2521 or ERR2221181.contigs.RAST.CDS.1539)

6. Formate-Tetrahydrofolate Ligase (FTHFL), EC 6.3.2.17
   ATP + Formate + 5,6,7,8-Tetrahydrofolate -> 10-Formyltetrahydrofolate + ADP + phosphate  (cytoplasm)
   Genes: ERR2221181.contigs.RAST.CDS.163

7. Folylpolyglutamate Synthetase (10Fthf) (FPGS7), EC 6.3.2.17
   10-Formyltetrahydrofolate + ATP + 4 L-glutamate -> 10-formyltetrahydrofolate-[Glu](5) + ADP + 3 H2O + H+ + phosphate  (cytoplasm)
   Genes: (ERR2221181.contigs.RAST.CDS.2521 or ERR2221181.contigs.RAST.CDS.1539) and (ERR2221181.contigs.RAST.CDS.2521 or ERR2221181.contigs.RAST.CDS.1539)

8. Methenyltetrahydrofolate Cyclohydrolase (MTHFC), EC 3.5.4.9
   H2O + 5,10-Methenyltetrahydrofolate <-> 10-Formyltetrahydrofolate + H+  (cytoplasm)
   Genes: ERR2221181.contigs.RAST.CDS.163 or (ERR2221181.contigs.RAST.CDS.2434 and ERR2221181.contigs.RAST.CDS.2434)

9. Meso-diaminopimelate D-dehydrogenase (DAPMDH), EC 1.4.1.16
   meso-2,6-Diaminoheptanedioate + H2O + NADP+ <-> H+ + L-2-Amino-6-oxopimelate + NADPH + Ammonium  (cytoplasm)
   Genes: ERR2221181.contigs.RAST.CDS.1073

10. dihydropteroate synthase (DHPS), EC 2.5.1.15
   2-Amino-4-hydroxy-6-hydroxymethyl-7,8-dihydropteridine + 4-Aminobenzoate -> Dihydropteroate + H2O  (cytoplasm)
   Genes: ERR2221181.contigs.RAST.CDS.2520

11. 5-Formethyltetrahydrofolate Cyclo-Ligase (FTHFCL), EC 6.3.3.2
   5-formyltetrahydrofolate(2-) + ATP -> ADP + 5,10-Methenyltetrahydrofolate + phosphate  (cytoplasm)
   Genes: ERR2221181.contigs.RAST.CDS.3067

12. Methylenetetrahydrofolate Dehydrogenase (NADP) (MTHFD), EC 1.5.1.5
   5,10-Methylenetetrahydrofolate + NADP+ <-> 5,10-Methenyltetrahydrofolate + NADPH  (cytoplasm)
   Genes: ERR2221181.contigs.RAST.CDS.2434 and ERR2221181.contigs.RAST.CDS.2434

13. 2-amino-4-hydroxy-6-hydroxymethyldihydropteridine diphosphokinase (HPPK), EC 2.7.6.3
   2-Amino-4-hydroxy-6-hydroxymethyl-7,8-dihydropteridine + ATP -> 2-Amino-4-hydroxy-6-hydroxymethyl-7,8-dihydropteridine diphosphate + AMP + H+  (cytoplasm)
   Genes: ERR2221181.contigs.RAST.CDS.2519

14. dihydropteroate synthase (FOLD3), EC 2.5.1.15
   2-Amino-4-hydroxy-6-hydroxymethyl-7,8-dihydropteridine diphosphate + 4-Aminobenzoate -> Dihydropteroate + Diphosphate  (cytoplasm)
   Genes: ERR2221181.contigs.RAST.CDS.2520

15. methylenetetrahydrofolate reductase NADPH2 (METFR), EC 1.5.1.20
   5-Methyltetrahydrofolate + NADP+ <-> 2 H+ + 5,10-Methylenetetrahydrofolate + NADPH  (cytoplasm)
   Genes: ERR2221181.contigs.RAST.CDS.1077

16. GTP 7, 8-8, 9-Dihydrolase (r0120), EC 3.5.4.16
   GTP + H2O -> Formamidopyrimidine nucleoside triphosphate  (cytoplasm)
   Genes: ERR2221181.contigs.RAST.CDS.136

17. Formamidopyrimidine Nucleoside Triphosphate 7, 8-8, 9-Dihydrolase (r0775), EC 3.5.4.16
   Formamidopyrimidine nucleoside triphosphate + H2O -> 2,5-Diaminopyrimidine nucleoside triphosphate + Formate + H+  (cytoplasm)
   Genes: ERR2221181.contigs.RAST.CDS.136

18. GTP 7, 8-8, 9-Dihydrolase (r0777), EC 3.5.4.16
   2,5-Diaminopyrimidine nucleoside triphosphate -> 2,5-Diamino-6-(5-triphosphoryl-3,4-trihydroxy-2-oxopentyl)- amino-4-oxopyrimidine  (cytoplasm)
   Genes: ERR2221181.contigs.RAST.CDS.136

19. 2-Amino-4-Hydroxy-6- (Erythro-1, 2, 3-Trihydroxypropyl) Dihydropteridine Triphosphate 7, 8-8, 9-Dihydrolase (r0708), EC 3.5.4.16
   7,8-dihydroneopterin 3-triphosphate(4-) + H2O -> 2,5-Diamino-6-(5-triphosphoryl-3,4-trihydroxy-2-oxopentyl)- amino-4-oxopyrimidine  (cytoplasm)
   Genes: ERR2221181.contigs.RAST.CDS.136

Genes: ERR2221181.contigs.RAST.CDS.2667, ERR2221181.contigs.RAST.CDS.1073, ERR2221181.contigs.RAST.CDS.355, ERR2221181.contigs.RAST.CDS.2521, ERR2221181.contigs.RAST.CDS.1539, ERR2221181.contigs.RAST.CDS.2520, ERR2221181.contigs.RAST.CDS.3067, ERR2221181.contigs.RAST.CDS.163, ERR2221181.contigs.RAST.CDS.2519, ERR2221181.contigs.RAST.CDS.1077, ERR2221181.contigs.RAST.CDS.2434, ERR2221181.contigs.RAST.CDS.136